A KEGG organism pathway
Organism: Staphylococcus epidermidis RP62A (MRSE) (Prokaryotes > Bacteria > Bacilli > Staphylococcus)
The steps and any description are KEGG's general ones. This genome's genes are matched to them by orthology.

## Genes
  SERP1690: D-alanine--D-alanine ligase [K01921; EC 6.3.2.4]
  SERP0969: alanine racemase family protein [K01775; EC 5.1.1.1]
  alr (SERP1683): alanine racemase [K01775; EC 5.1.1.1]
  murF (SERP1689): UDP-N-acetylmuramoyl-tripeptide--D-alanyl-D-alanine ligase [K01929; EC 6.3.2.10]
  mraY (SERP0747): phospho-N-acetylmuramoyl-pentapeptide-transferase [K01000; EC 2.7.8.13]
  murG (SERP0993): UDP-N-acetylglucosamine--N-acetylmuramyl-(pentapeptide) pyrophosphoryl-undecaprenol N-acetylglucosamine transferase [K02563; EC 2.4.1.227]

The pathway described above: Vancomycin resistance - Staphylococcus epidermidis RP62A (MRSE)
KEGG pathway ser01502
Class: Human Diseases > Drug resistance: antimicrobial
